EMBL GEMs Flavobacterium fontis DSM 25660: Purine metabolism
Organism: Flavobacterium fontis DSM 25660
3 reactions and 2 genes.
The model file names no subsystems; reactions are grouped by the subsystem or pathway that their identifiers have in BiGG, VMH, KEGG or MetaCyc, so a group may be only a fragment of its pathway.

1. Allantoin transport in via proton symport
   Allantoin [extracellular space] + H+ [extracellular space] <=> Allantoin [cytosol] + H+ [cytosol]

2. Deoxyadenosine kinase, EC 2.7.1.76
   ATP + Deoxyadenosine => ADP + DAMP + H+  (cytosol)
   Genes: WP_073361517.1

3. Deoxyguanosine kinase, EC 2.7.1.113, 2.7.1.145, 2.7.1.74
   ATP + Deoxyguanosine => ADP + DGMP + H+  (cytosol)
   Genes: WP_073363393.1

Genes: WP_073361517.1, WP_073363393.1